# Cornified envelope formation - Daphnia pulex (common water flea)
KEGG pathway dpx04382
Organism: Daphnia pulex (common water flea) (Eukaryotes > Animals > other Arthropods > Crustaceans)
Derived from the reference map by orthology, which does not show that the pathway is active here.
Class: Organismal Systems > Development and regeneration

Genes:
* DAPPUDRAFT_308707: hypothetical protein [K05701]
* DAPPUDRAFT_313136: hypothetical protein [K10382]
* DAPPUDRAFT_317030: hypothetical protein [K06240]
* DAPPUDRAFT_51845: hypothetical protein [K28344]
* DAPPUDRAFT_111732: hypothetical protein [K05619; EC 2.3.2.13]
* DAPPUDRAFT_192601: hypothetical protein [K05619; EC 2.3.2.13]
* DAPPUDRAFT_194472: hypothetical protein [K05619; EC 2.3.2.13]
* DAPPUDRAFT_204033: hypothetical protein [K05619; EC 2.3.2.13]
* DAPPUDRAFT_300148: hypothetical protein [K05619; EC 2.3.2.13]
* DAPPUDRAFT_301901: hypothetical protein [K05619; EC 2.3.2.13]
* DAPPUDRAFT_304762: hypothetical protein [K05619; EC 2.3.2.13]
* DAPPUDRAFT_44050: hypothetical protein [K05619; EC 2.3.2.13]
* DAPPUDRAFT_214082: hypothetical protein [K10249; EC 2.3.1.199]
* DAPPUDRAFT_260977: hypothetical protein [K10249; EC 2.3.1.199]
* DAPPUDRAFT_48753: hypothetical protein [K10249; EC 2.3.1.199]
* DAPPUDRAFT_193158: hypothetical protein [K08745; EC 6.2.1.-]
* DAPPUDRAFT_120555: hypothetical protein [K00654; EC 2.3.1.50]
* DAPPUDRAFT_301500: hypothetical protein [K00654; EC 2.3.1.50]
* DAPPUDRAFT_301811: hypothetical protein [K00654; EC 2.3.1.50]
* DAPPUDRAFT_307317: hypothetical protein [K00654; EC 2.3.1.50]
* DAPPUDRAFT_310703: hypothetical protein [K04708; EC 1.1.1.102]
* DAPPUDRAFT_300574: hypothetical protein [K00720; EC 2.4.1.80]
* DAPPUDRAFT_328613: hypothetical protein [K01201; EC 3.2.1.45]
* DAPPUDRAFT_68048: hypothetical protein [K04382; EC 3.1.3.16]
* DAPPUDRAFT_300165: hypothetical protein [K03456]
* TWS (DAPPUDRAFT_213768): protein phosphatase-like protein 2A regulatoru subunot PR55 [K04354]
* DAPPUDRAFT_252093: hypothetical protein [K11583]
* DAPPUDRAFT_304850: hypothetical protein [K11583]
* DAPPUDRAFT_310564: hypothetical protein [K11584]
* DAPPUDRAFT_313310: hypothetical protein [K11584]
* DAPPUDRAFT_126713: hypothetical protein [K01349; EC 3.4.21.75]
* DAPPUDRAFT_306271: hypothetical protein [K01349; EC 3.4.21.75]
* DAPPUDRAFT_300309: hypothetical protein [K01372; EC 3.4.22.40]
* DAPPUDRAFT_42116: hypothetical protein [K01745; EC 4.3.1.3]
